Pathway: Peroxisome - yeast - Tetrapisispora phaffii
KEGG pathway tpf04149
Organism: Tetrapisispora phaffii (Eukaryotes > Fungi > Ascomycetes > Saccharomycetes)
Projected from a reference pathway through KEGG orthologs, so not all of it need apply to this organism.
Class: Cellular Processes > Transport and catabolism

Genes:
- TPHA0B02340 (TPHA_0B02340): hypothetical protein [K10956]
- TPHA0I01160 (TPHA_0I01160): hypothetical protein [K10956]
- TPHA0E01040 (TPHA_0E01040): hypothetical protein [K09481]
- TPHA0F03120 (TPHA_0F03120): hypothetical protein [K09481]
- TPHA0B03490 (TPHA_0B03490): hypothetical protein [K07342]
- TPHA0G01900 (TPHA_0G01900): hypothetical protein [K01551; EC 7.3.2.7, 7.3.-.-]
- TPHA0A05050 (TPHA_0A05050): hypothetical protein [K28906]
- TPHA0D02850 (TPHA_0D02850): hypothetical protein [K28906]
- TPHA0F00860 (TPHA_0F00860): hypothetical protein [K28907]
- TPHA0I01650 (TPHA_0I01650): hypothetical protein [K28907]
- TPHA0C01950 (TPHA_0C01950): hypothetical protein [K28992]
- TPHA0K00580 (TPHA_0K00580): hypothetical protein [K17279]
- TPHA0D02200 (TPHA_0D02200): hypothetical protein [K13336]
- TPHA0B00760 (TPHA_0B00760): hypothetical protein [K13337]
- TPHA0L01210 (TPHA_0L01210): hypothetical protein [K13342]
- TPHA0C00860 (TPHA_0C00860): hypothetical protein [K13341]
- TPHA0A05190 (TPHA_0A05190): hypothetical protein [K28903]
- TPHA0A00200 (TPHA_0A00200): hypothetical protein [K28910]
- TPHA0O01810 (TPHA_0O01810): hypothetical protein [K28902]
- TPHA0G00900 (TPHA_0G00900): hypothetical protein [K13343]
- TPHA0E01070 (TPHA_0E01070): hypothetical protein [K13344]
- TPHA0F03100 (TPHA_0F03100): hypothetical protein [K13344]
- TPHA0M00530 (TPHA_0M00530): hypothetical protein [K28901]
- TPHA0B04120 (TPHA_0B04120): hypothetical protein [K06664; EC 2.3.2.27, 2.3.2.36]
- TPHA0C00350 (TPHA_0C00350): hypothetical protein [K13346; EC 2.3.2.27]
- TPHA0C02730 (TPHA_0C02730): hypothetical protein [K13345]
- TPHA0D04260 (TPHA_0D04260): hypothetical protein [K10689; EC 2.3.2.23]
- TPHA0H03030 (TPHA_0H03030): hypothetical protein [K28904]
- TPHA0O01090 (TPHA_0O01090): hypothetical protein [K13338; EC 3.6.4.-]
- TPHA0P01580 (TPHA_0P01580): hypothetical protein [K13339; EC 3.6.4.-]
- TPHA0L00510 (TPHA_0L00510): hypothetical protein [K22260]
- TPHA0I01560 (TPHA_0I01560): hypothetical protein [K28905]
- TPHA0E03960 (TPHA_0E03960): hypothetical protein [K28908]
- TPHA0J00950 (TPHA_0J00950): hypothetical protein [K17969]
- TPHA0B01120 (TPHA_0B01120): hypothetical protein [K17970]
- TPHA0E02980 (TPHA_0E02980): hypothetical protein [K17065; EC 3.6.5.5]
- TPHA0C03690 (TPHA_0C03690): hypothetical protein [K28994]
- TPHA0H02150 (TPHA_0H02150): hypothetical protein [K28995]
- TPHA0A01290 (TPHA_0A01290): hypothetical protein [K06030; EC 3.6.5.-]
- TPHA0A05860 (TPHA_0A05860): hypothetical protein [K17775]
- TPHA0C01540 (TPHA_0C01540): hypothetical protein [K01897; EC 6.2.1.3]
- TPHA0G01090 (TPHA_0G01090): hypothetical protein [K01897; EC 6.2.1.3]
- TPHA0I00610 (TPHA_0I00610): hypothetical protein [K01897; EC 6.2.1.3]
- TPHA0A05790 (TPHA_0A05790): hypothetical protein [K00232; EC 1.3.3.6]
- TPHA0G03440 (TPHA_0G03440): hypothetical protein [K14729; EC 4.2.1.-, 1.1.1.-]
- TPHA0E00110 (TPHA_0E00110): hypothetical protein [K07513; EC 2.3.1.16]
- TPHA0C01690 (TPHA_0C01690): hypothetical protein [K03781; EC 1.11.1.6]
- TPHA0J01180 (TPHA_0J01180): hypothetical protein [K03781; EC 1.11.1.6]
- TPHA0L02360 (TPHA_0L02360): hypothetical protein [K03781; EC 1.11.1.6]
- TPHA0P01840 (TPHA_0P01840): hypothetical protein [K03781; EC 1.11.1.6]
- TPHA0F02670 (TPHA_0F02670): hypothetical protein [K13239; EC 5.3.3.8]
- TPHA0F02640 (TPHA_0F02640): hypothetical protein [K22587; EC 5.3.3.21]
- TPHA0O01750 (TPHA_0O01750): hypothetical protein [K13237; EC 1.3.1.124]
- TPHA0E02020 (TPHA_0E02020): hypothetical protein [K00624; EC 2.3.1.7]
- TPHA0I03070 (TPHA_0I03070): hypothetical protein [K00624; EC 2.3.1.7]
- TPHA0P00570 (TPHA_0P00570): hypothetical protein [K00624; EC 2.3.1.7]
- TPHA0B02630 (TPHA_0B02630): hypothetical protein [K22133; EC 6.2.1.8]
- TPHA0B02210 (TPHA_0B02210): hypothetical protein [K00031; EC 1.1.1.42]
- TPHA0B03660 (TPHA_0B03660): hypothetical protein [K00031; EC 1.1.1.42]
- TPHA0A04850 (TPHA_0A04850): hypothetical protein [K01068; EC 3.1.2.2]
- TPHA0B03940 (TPHA_0B03940): hypothetical protein [K12261; EC 4.1.2.63]
- TPHA0E00280 (TPHA_0E00280): hypothetical protein [K28996; EC 3.1.1.-]
- TPHA0E02210 (TPHA_0E02210): hypothetical protein [K28998; EC 3.1.1.1]
- TPHA0G00570 (TPHA_0G00570): hypothetical protein [K28998; EC 3.1.1.1]
- TPHA0G01330 (TPHA_0G01330): hypothetical protein [K28998; EC 3.1.1.1]
- TPHA0B03840 (TPHA_0B03840): hypothetical protein [K01647; EC 2.3.3.1]
- TPHA0P00500 (TPHA_0P00500): hypothetical protein [K01647; EC 2.3.3.1]
- TPHA0A00460 (TPHA_0A00460): hypothetical protein [K00026; EC 1.1.1.37]
- TPHA0G02100 (TPHA_0G02100): hypothetical protein [K00026; EC 1.1.1.37]
- TPHA0L01990 (TPHA_0L01990): hypothetical protein [K00026; EC 1.1.1.37]
- TPHA0P01350 (TPHA_0P01350): hypothetical protein [K00026; EC 1.1.1.37]
- TPHA0F01860 (TPHA_0F01860): hypothetical protein [K01638; EC 2.3.3.9]
- TPHA0G02780 (TPHA_0G02780): hypothetical protein [K14454; EC 2.6.1.1]
- TPHA0L01150 (TPHA_0L01150): hypothetical protein [K01705; EC 4.2.1.36]
- TPHA0K00610 (TPHA_0K00610): hypothetical protein [K00486; EC 1.14.13.9]
- TPHA0I02930 (TPHA_0I02930): hypothetical protein [K28999]
- TPHA0H00810 (TPHA_0H00810): hypothetical protein [K00006; EC 1.1.1.8]
- TPHA0P00620 (TPHA_0P00620): hypothetical protein [K00006; EC 1.1.1.8]
- TPHA0A01320 (TPHA_0A01320): hypothetical protein [K00383; EC 1.8.1.7]
- TPHA0C04090 (TPHA_0C04090): hypothetical protein [K29001; EC 1.8.5.1, 2.5.1.18]
- TPHA0F00510 (TPHA_0F00510): hypothetical protein [K01440; EC 3.5.1.19]
- TPHA0N00400 (TPHA_0N00400): hypothetical protein [K06944; EC 3.6.5.-]
- TPHA0G01420 (TPHA_0G01420): hypothetical protein [K12200]
- TPHA0B01940 (TPHA_0B01940): hypothetical protein [K15628; EC 7.6.2.4]
- TPHA0D01170 (TPHA_0D01170): hypothetical protein [K15628; EC 7.6.2.4]
- TPHA0D04130 (TPHA_0D04130): hypothetical protein [K13354]
- TPHA0J02710 (TPHA_0J02710): hypothetical protein [K13354]
- TPHA0M00860 (TPHA_0M00860): hypothetical protein [K08745; EC 6.2.1.-]
- TPHA0E02430 (TPHA_0E02430): hypothetical protein [K22138]
- TPHA0H01100 (TPHA_0H01100): hypothetical protein [K22139]
- TPHA0M01360 (TPHA_0M01360): ADP/ATP carrier protein [K05863]
- TPHA0N01580 (TPHA_0N01580): ADP/ATP carrier protein [K05863]
